Protein homeostasis > ubiquitin-proteasome system > ubiquitin-fold protein conjugation > ubiquitin conjugation (ubiquitylation) > ubiquitin-ligase E3 activities > RBR-type E3 ligase activities > E3 ubiquitin ligase (RBR-Helicase)
Daucus carota, MapMan bin assignment (PLAZA 5.0)

Identifier: 19.2.2.1.4.4.3
Parent bin: Protein homeostasis > ubiquitin-proteasome system > ubiquitin-fold protein conjugation > ubiquitin conjugation (ubiquitylation) > ubiquitin-ligase E3 activities > RBR-type E3 ligase activities

Genes assigned to this bin (1):
- DCAR_014198
